Organism: Chenopodium quinoa
Source: MapMan bin assignment (PLAZA 5.0)

Genes assigned to this bin (2):
- AUR62016412
- LOC110714445 (uncharacterized LOC110714445)

MapMan bin: Cellular respiration > oxidative phosphorylation > NADH dehydrogenase complex > non-core modules > alpha subcomplex > component NDUFA3
Identifier: 2.4.1.4.1.3
Parent bin: Cellular respiration > oxidative phosphorylation > NADH dehydrogenase complex > non-core modules > alpha subcomplex
